Subunit: TRIM47
Organism: Homo sapiens

Predicted complexes listed under this subunit:
- SATB1, TRIM47, SATB2 [hu.MAP3]